Organism: Skermanella aerolata. Proteins placed by automatic annotation (unreviewed entries).

Member: phosphatidylglycerol--prolipoprotein diacylglyceryl transferase (EC 2.5.1.145). Genes: lgt (SAE02_31520, A0A512DRB3)
  L-cysteinyl-[prolipoprotein] + a 1,2-diacyl-sn-glycero-3-phospho-(1'-sn-glycerol) = an S-1,2-diacyl-sn-glyceryl-L-cysteinyl-[prolipoprotein] + sn-glycerol 1-phosphate + H(+) [RHEA:56712]

Pathway: lipoprotein biosynthesis (diacylglyceryl transfer) (protein modification) in Skermanella aerolata.
